One subsystem of 16bestgem Pylaiella littoralis, a genome-scale metabolic model of Pylaiella littoralis: 5 reactions and 12 genes.

- a (C18)-phytoceramide + dioxygen + 2 a ferrocytochrome b5 + 2 H+ → an (8E)-4-hydroxysphing-8-enine ceramide + 2 a ferricytochrome b5 + 2 H2O in the cytosol. ceramide II desaturase, encoded by P_littoralis_Contig543_5_1.
- palmitoyl-CoA + L-serine + H+ → 3-dehydrosphinganine + CO2 + coenzyme A in the cytosol. Palmitoyl-CoA:L-serine C-palmitoyltransferase (decarboxylating), encoded by (P_littoralis_Contig44_135_6) or (P_littoralis_Contig90_65_2) or (P_littoralis_Contig12_206_1 and P_littoralis_Contig457_17_1).
- 3-dehydrosphinganine + NADPH + H+ → sphinganine + NADP+ in the cytosol. Sphinganine:NADP+ 3-oxidoreductase, encoded by (P_littoralis_Contig94_80_2) or (P_littoralis_Contig549_13_1).
- an acyl-CoA + sphinganine → a dihydroceramide + coenzyme A + H+ in the cytosol. RXN-7792, encoded by (P_littoralis_Contig47_126_1) or (P_littoralis_Contig64_159_3).
- sphinganine + ATP → H+ + sphinganine 1-phosphate + ADP in the cytosol. ATP:sphinganine 1-phosphotransferase, encoded by (P_littoralis_Contig12_91_3) or (P_littoralis_Contig110_63_1) or (P_littoralis_Contig57_130_1 and P_littoralis_Contig110_63_1).

Genes: P_littoralis_Contig94_80_2, P_littoralis_Contig549_13_1, P_littoralis_Contig47_126_1, P_littoralis_Contig64_159_3, P_littoralis_Contig543_5_1, P_littoralis_Contig44_135_6, P_littoralis_Contig90_65_2, P_littoralis_Contig12_206_1, P_littoralis_Contig457_17_1, P_littoralis_Contig12_91_3, P_littoralis_Contig110_63_1, P_littoralis_Contig57_130_1

Subsystem: sphingolipid biosynthesis (plants)